Carbohydrate-active enzymes of one genome, by CAZy family (locus or protein name [GenBank protein]).
Glycoside Hydrolases (GH) in 35 proteins; GlycosylTransferases (GT) in 89 proteins; Polysaccharide Lyases (PL) in 4 proteins; Carbohydrate Esterases (CE) in 2 proteins; Carbohydrate-Binding Modules (CBM) in 10 proteins

GH1
  sS8_1585 [BBA33543.1]
GH3
  sS8_5295 [BBA37215.1]
GH13
  sS8_2330 [BBA34282.1]
GH15
  sS8_1379 [BBA33339.1]
GH23
  sS8_1238 [BBA33200.1]
  sS8_4713 [BBA36637.1]
  sS8_2544 [BBA34496.1]
  sS8_3818 [BBA35755.1]
GH23+CBM50
  sS8_4853 [BBA36776.1]
GH23+CBM50+CBM50
  sS8_5283 [BBA37203.1]
GH24
  sS8_1716 (fragment) [BBA33673.1]
GH57
  sS8_1295 [BBA33255.1]
GH65
  sS8_1286 [BBA33246.1]
  sS8_0566 (fragment) [BBA32531.1]
GH73
  sS8_0632 [BBA32597.1]
GH77
  sS8_2276 [BBA34228.1]
GH77+GH13
  sS8_4738 [BBA36662.1]
GH94
  sS8_2956 [BBA34899.1]
GH103
  sS8_3325 [BBA35263.1]
  sS8_3040 [BBA34983.1]
GH119
  sS8_3843 [BBA35775.1]
GH133
  sS8_3015 [BBA34958.1]
GH171
  sS8_0610 [BBA32575.1]
GH176
  sS8_2586 [BBA34537.1]
GH186
  sS8_3988 [BBA35919.1]
  sS8_4409 [BBA36339.1]
  sS8_4099 [BBA36029.1]
GH193
  sS8_5369 [BBA37288.1]
GHnc
  sS8_1366 [BBA33326.1]
  sS8_1145 [BBA33107.1]
  sS8_4725 [BBA36649.1]
GT1
  sS8_0034 [BBA32004.1]
  sS8_4018 [BBA35949.1]
  sS8_1651 [BBA33608.1]
GT2
  sS8_2160 [BBA34112.1]
  sS8_0919 [BBA32884.1]
  sS8_4411 [BBA36341.1]
  sS8_5642 [BBA37559.1]
  sS8_4307 [BBA36237.1]
  sS8_1397 [BBA33357.1]
  sS8_0470 [BBA32436.1]
  sS8_0245 [BBA32213.1]
  sS8_1396 [BBA33356.1]
  sS8_1499 [BBA33459.1]
  sS8_4310 [BBA36240.1]
  sS8_1406 (fragment) [BBA33366.1]
  sS8_4308 [BBA36238.1]
  sS8_0453 [BBA32419.1]
  sS8_0795 [BBA32760.1]
  sS8_2354 [BBA34306.1]
  sS8_2897 [BBA34842.1]
  sS8_0462 [BBA32428.1]
  sS8_0472 [BBA32438.1]
  sS8_1388 [BBA33348.1]
  sS8_4398 [BBA36328.1]
  sS8_3264 [BBA35207.1]
  sS8_0391 [BBA32359.1]
  sS8_0473 [BBA32439.1]
  sS8_3265 [BBA35208.1]
GT4
  sS8_3260 [BBA35203.1]
  sS8_0278 [BBA32246.1]
  sS8_0446 [BBA32412.1]
  sS8_1120 [BBA33082.1]
  sS8_2893 [BBA34838.1]
  sS8_2896 [BBA34841.1]
  sS8_0459 [BBA32425.1]
  sS8_0775 [BBA32740.1]
  sS8_2307 [BBA34259.1]
  sS8_0463 [BBA32429.1]
  sS8_2018 [BBA33972.1]
  sS8_0443 [BBA32409.1]
  sS8_2895 [BBA34840.1]
  sS8_0392 [BBA32360.1]
  sS8_2304 [BBA34256.1]
  sS8_4309 [BBA36239.1]
  sS8_4740 [BBA36664.1]
  sS8_5643 (fragment) [BBA37560.1]
  sS8_0776 [BBA32741.1]
  sS8_0389 (fragment) [BBA32357.1]
  sS8_4975 [BBA36898.1]
  sS8_4165 [BBA36095.1]
  sS8_0036 [BBA32006.1]
  sS8_3261 [BBA35204.1]
  sS8_3870 (fragment) [BBA35802.1]
  sS8_2587 [BBA34538.1]
  sS8_3258 [BBA35201.1]
  sS8_3255 [BBA35198.1]
  sS8_4811 [BBA36734.1]
  sS8_0441 [BBA32407.1]
  sS8_0280 [BBA32248.1]
  sS8_0243 [BBA32211.1]
  sS8_2015 [BBA33969.1]
  sS8_0454 [BBA32420.1]
  sS8_0444 [BBA32410.1]
GT5
  sS8_2332 [BBA34284.1]
  sS8_2273 [BBA34225.1]
GT9
  sS8_3257 [BBA35200.1]
GT19
  sS8_2639 [BBA34587.1]
GT20
  sS8_2582 [BBA34533.1]
GT21
  sS8_0062 [BBA32032.1]
GT26
  sS8_5650 [BBA37567.1]
GT28
  sS8_4644 [BBA36574.1]
  sS8_4470 [BBA36400.1]
  sS8_1300 [BBA33260.1]
GT30
  sS8_0966 [BBA32931.1]
GT35
  sS8_4659 [BBA36589.1]
  sS8_1273 [BBA33235.1]
GT41
  sS8_0807 [BBA32772.1]
GT51
  sS8_5609 [BBA37526.1]
  sS8_2123 [BBA34075.1]
  sS8_5316 [BBA37236.1]
GT119
  sS8_3324 [BBA35262.1]
  sS8_4643 [BBA36573.1]
GT121
  sS8_0270 [BBA32238.1]
  sS8_0445 [BBA32411.1]
  sS8_0772 [BBA32737.1]
GTnc
  sS8_0439 [BBA32405.1]
  sS8_0575 [BBA32540.1]
  sS8_4809 [BBA36732.1]
  sS8_4972 [BBA36895.1]
PL1
  sS8_2902 [BBA34847.1]
PL12
  sS8_5648 [BBA37565.1]
PL17
  sS8_2310 [BBA34262.1]
  sS8_3472 [BBA35409.1]
CE4
  sS8_2601 [BBA34549.1]
CE11
  sS8_4651 [BBA36581.1]
CBM13
  sS8_4092 [BBA36022.1]
CBM32
  sS8_5560 [BBA37477.1]
  sS8_4098 [BBA36028.1]
CBM48+GH13
  sS8_2274 [BBA34226.1]
  sS8_4739 [BBA36663.1]
  sS8_2528 [BBA34480.1]
CBM50
  sS8_1362 [BBA33322.1]
  sS8_1509 [BBA33469.1]

The entry described above is Methylocaldum marinum S8.